Organism: Cryobacterium serini. Proteins placed by automatic annotation (unreviewed entries).

Sub-pathway: XMP from IMP
Step 1 of 1: IMP dehydrogenase (EC 1.1.1.205). Genes: guaB (E3T51_09405, A0A4R9BPW1)
  IMP + NAD(+) + H2O = XMP + NADH + H(+) [RHEA:11708]

Pathway: XMP biosynthesis via de novo pathway (purine metabolism) in Cryobacterium serini.
